Mismatch repair - Galendromus occidentalis (western predatory mite)
KEGG pathway goe03430
Organism: Galendromus occidentalis (western predatory mite) (Eukaryotes > Animals > other Arthropods > Chelicerates)
Projected from a reference pathway through KEGG orthologs, so not all of it need apply to this organism.
Class: Genetic Information Processing > Replication and repair

Genes
mtSSB (100908781): single-stranded DNA-binding protein, mitochondrial [K03111]
Pms2 (100901907): mismatch repair endonuclease PMS2 [K10858]
Mlh1 (100902023): DNA mismatch repair protein MLH1 [K08734]
Msh6 (100900728): DNA mismatch repair protein Msh6 [K08737]
100900610: DNA mismatch repair protein Msh2 [K08735]
100905782: LOW QUALITY PROTEIN: DNA mismatch repair protein Msh2 [K08735]
Gnf1 (100907287): replication factor C subunit 1 [K10754]
RfC4 (100900026): replication factor C subunit 2 [K10755]
100904538: replication factor C subunit 4 [K10755]
RfC38 (100901447): replication factor C subunit 3 [K10756]
RfC3 (100908377): replication factor C subunit 5 [K10756]
PCNA (100907855): proliferating cell nuclear antigen [K04802]
tos (100898845): exonuclease 1 [K10746; EC 3.1.-.-]
100901235: replication protein A 70 kDa DNA-binding subunit [K07466]
100905478: replication protein A 70 kDa DNA-binding subunit [K07466]
RPA2 (100904220): replication protein A 32 kDa subunit-A [K10739]
RPA3 (100901029): uncharacterized protein LOC100901029 [K10740]
PolD1 (100909100): DNA polymerase delta catalytic subunit [K02327; EC 2.7.7.7]
PolD2 (100904606): DNA polymerase delta subunit 2 [K02328]
DNAlig1 (100901050): DNA ligase 1 [K10747; EC 6.5.1.1, 6.5.1.6, 6.5.1.7]
